Organism: Cucumis sativus

Inferred computationally, by protein orthology, from the curated rice pathway; names of forms and residue numbers follow that pathway's proteins.

Steps (the source gives no order):

Step 1: Methylglyoxal formation from amino acetone
Inputs: aminoacetone [cytosol] + H2O + O2 [cytosol]
Outputs: NH3 [cytosol] + H2O2 [cytosol] + MGXL [cytosol]
Catalysed by: Homologues of Amine oxidase [cytosol], primary methylamine oxidase activity (EC 1.4.3.21)
Where:
  MGXL = methylglyoxal
  Homologues of Amine oxidase = any of LOC101221992, LOC101210998, LOC101222468

Step 2: Threonine to glycine formation
Inputs: L-Thr
Outputs: Gly + CH3CHO
Takes place in: cytosol
Catalysed by: Homologues of Threonine aldolase, L-allo-threonine aldolase activity (EC 4.1.2.49)
Where:
  L-Thr = L-threonine zwitterion
  Gly = glycine zwitterion
  CH3CHO = acetaldehyde
  Homologues of Threonine aldolase = any of LOC101207481, Csa_1G680120, Csa_1G681130

Genes (6): Csa_1G680120, Csa_1G681130, LOC101207481, LOC101210998, LOC101221992, LOC101222468

Pathway: Threonine degradation
Plant Reactome R-CSA-1119271; GO: L-threonine catabolic process (GO:0006567)

Parent pathway: Amino acid catabolism